Pathway: Hormone signaling - Oncorhynchus mykiss (rainbow trout) (part 1 of 2)
KEGG pathway omy04081
Organism: Oncorhynchus mykiss (rainbow trout) (Eukaryotes > Animals > Fishes > other Teleostei)
Projected from a reference pathway through KEGG orthologs, so not all of it need apply to this organism.
Class: Environmental Information Processing > Signaling molecules and interaction

[Interactions and regulation (reference wiring, genes placed by orthology)]
* trh/118936388 [TRH] activates trhrb group (trhrb, 110489825 [TRHR], 110492125 [TRHR], 110494458 [TRHR], 110518733 [TRHR], 110519951 [TRHR], 110532537 [TRHR]).
* trhrb group activates gbg2 group (gbg2, gng10, gng12a, gngt2a, gngt2b, 110524330 [GNAQ], 110525384 [GNAQ], 110535781 [GNAQ], 110537041 [GNAQ], 110495735 [GNA11], 110521465 [GNA11], 110528895 [GNA11], 110525385 [GNA14], 110535784 [GNA14], 110521467 [GNA15], 110524331 [GNA15], 110492222 [GNB1], 110494661 [GNB1], 110532389 [GNB1], 110524014 [GNB4], 118944226 [GNG2], 110509971 [GNG3], 110508545 [GNG5], 110538694 [GNG5], 110524118 [GNG7], 118936678 [GNG7], 110537863 [GNG12], 110539163 [GNGT2]).
* gbg2 group activates plcb3 group (plcb3, 110497805 [PLCB], 110505469 [PLCB], 110505652 [PLCB], 110510780 [PLCB], 110521072 [PLCB], 110522448 [PLCB], 110529235 [PLCB], 110529236 [PLCB]).
* anp/vnp/110533017 [NPPA] activates 100136306 [NPR1] group (100136306 [NPR1], 110486473 [NPR1], 110488277 [NPR1], 110496297 [NPR1]).
* 100136306 [NPR1] group activates 3',5'-Cyclic GMP.
* 3',5'-Cyclic GMP activates 110491369 [PRKG1] group (110491369 [PRKG1], 110498977 [PRKG1], 110502467 [PRKG1], 110528926 [PRKG1], 110502406 [PRKG2], 110522345 [PRKG2], 110527939 [PRKG2], 110529892 [PRKG2]).
* Urodilatin activates 100136306 [NPR1] group.
* ghrh activates 110524071 [GHRHR]/110539125 [GHRHR].
* 110524071 [GHRHR]/110539125 [GHRHR] activates gng10 group (gbg2, gng10, gng12a, gngt2a, gngt2b, 100170209 [GNAS], 110496280 [GNAS], 110522807 [GNAS], 110530804 [GNAS], 110532055 [GNAS], 110492222 [GNB1], 110494661 [GNB1], 110532389 [GNB1], 110524014 [GNB4], 118944226 [GNG2], 110509971 [GNG3], 110508545 [GNG5], 110538694 [GNG5], 110524118 [GNG7], 118936678 [GNG7], 110537863 [GNG12], 110539163 [GNGT2]).
* gng10 group activates adcy2b group (adcy2b, adcy3a, adcy5, adcy6a, adcy8, adcy9b, 110508629 [ADCY1], 110523017 [ADCY1], 110530970 [ADCY1], 110496472 [ADCY2], 110490105 [ADCY3], 110522313 [ADCY3], 110500394 [ADCY4], 110501809 [ADCY5], 110491936 [ADCY6], 110492371 [ADCY6], 110531246 [ADCY6], 110506731 [ADCY7], 110526596 [ADCY7], si:ch211-132f19.7, 110485545 [ADCY9], 110516720 [ADCY9], 118938426 [ADCY9]).
* adcy2b group activates 3',5'-Cyclic AMP.
* 3',5'-Cyclic AMP activates prkacba group (prkacba, 100136597 [PKA], 110486718 [PKA], 110493397 [PKA], 110508616 [PKA], 110538670 [PKA], 118936519 [PKA]).
* 100136751 [SST] group (100136751 [SST], 110507305 [SST], 110507306 [SST], 118965615 [SST]) activates sstr1b group (sstr1b, sstr1a, sstr2a, sstr3a, sstr3b, sstr5, 110505787 [SSTR1], 100499615 [SSTR2], 110491448 [SSTR2], 110499045 [SSTR2], 110499046 [SSTR2], 110538808 [SSTR2], 110538590 [SSTR3], 118938528 [SSTR3], 110485250 [SSTR5], 110511098 [SSTR5], 118937771 [SSTR5]).
* sstr1b group activates gnao1a group (gnao1a, gnao1b, gbg2, gng10, gng12a, gngt2a, gngt2b, 100301656 [GNAI], 110494281 [GNAI], 110501024 [GNAI], 110528154 [GNAI], 110520292 [GNAO], 110526435 [GNAO], 110492222 [GNB1], 110494661 [GNB1], 110532389 [GNB1], 110524014 [GNB4], 118944226 [GNG2], 110509971 [GNG3], 110508545 [GNG5], 110538694 [GNG5], 110524118 [GNG7], 118936678 [GNG7], 110537863 [GNG12], 110539163 [GNGT2]).
* gnao1a group inhibits adcy2b group.
* gnrh3 group (gnrh3, gnrh1, gnrh2, 100135862 [GNRH], 110535066 [GNRH]) activates gnrh-r group (gnrh-r, gnrhr4, 110488224 [GNRHR], 110495632 [GNRHR], 110496352 [GNRHR], 110513414 [GNRHR]).
* gnrh-r group activates gbg2 group and gng10 group.
* crf group (crf, ucn, 100135941 [CRH], 110530277 [CRH], 110529647 [UCN]) activates crhr1 group (crhr1, 110486134 [CRHR1], 110508566 [CRHR2], 110530497 [CRHR2]).
* crhr1 group activates gbg2 group, gnao1a group and gng10 group.
* cnp-1-2 group (cnp-1-2, nppcl, nppal, nppcl2, 110522869 [NPPC], 110528129 [NPPC]) activates 100136307 [NPR2] group (100136307 [NPR2], 110521960 [NPR2], 110523562 [NPR2], 118948717 [NPR2]).
* 100136307 [NPR2] group activates 3',5'-Cyclic GMP.
* L-Noradrenaline/L-Adrenaline activates adra1a group (adra1a, adra1ab, adra1aa, adra1ba, adra1b, 110509870 [ADRA1A], 100136712 [ADRA1B], 110504794 [ADRA1B], 110533391 [ADRA1B], 110534329 [ADRA1D]), adra2b group (adra2b, 110485625 [ADRA2A], 110502482 [ADRA2A], 110514401 [ADRA2A], 110529196 [ADRA2A], 110509640 [ADRA2B], 110523423 [ADRA2B], 110525833 [ADRA2B], 110488611 [ADRA2C], 110500663 [ADRA2C], 110504821 [ADRA2C], 110510201 [ADRA2C], 110514534 [ADRA2C], 110531806 [ADRA2C], 110534927 [ADRA2C], 118936798 [ADRA2C]) and adrb2a group (adrb2a, 100136153 [ADRB2], 110489122 [ADRB2], 110533312 [ADRB2], 100136173 [ADRB3], 100136655 [ADRB3], 110537212 [ADRB3]).
* adrb2a group activates gng10 group and gnao1a group.
* adra2b group activates gnao1a group.
* adra1a group activates gbg2 group.
* hcrt/110486261 [HCRT] activates hcrtr2.
* hcrtr2 activates gbg2 group and gng10 group.
* prlh2 activates prlh2r group (prlh2r, si:dkey-202l22.3, 110507441 [PRLHR], 110523714 [PRLHR], 110525656 [PRLHR], 110536026 [PRLHR], 110537211 [PRLHR], 110539136 [PRLHR]).
* prlh2r group activates gbg2 group and gnao1a group.
* agt activates 110490877 [AGTR1]/110535159 [AGTR1] and agtr2.
* agtr2 activates gnao1a group.
* gnao1a group activates nos1/110535113 [NOS1].
* 110490877 [AGTR1]/110535159 [AGTR1] activates gbg2 group.
* Dopamine activates drd1b group (drd1b, drd5a, 110489117 [DRD1], 110504593 [DRD1], 110511406 [DRD1], 110516378 [DRD1], 110533343 [DRD1], 118946041 [DRD1], 110492880 [DRD5], 110499003 [DRD5], 110502549 [DRD5], 110528467 [DRD5]), d2r1 group (d2r1, drd2a, drd2l, drd3, drd4-rs, drd4a, drd4b, 110516667 [DRD2], 110490825 [DRD3], 110492890 [DRD4], 110500258 [DRD4], 118944527 [DRD4]) and the complex of 110489117 [DRD1] group (drd1b, 110489117 [DRD1], 110504593 [DRD1], 110511406 [DRD1], 110516378 [DRD1], 110533343 [DRD1], 118946041 [DRD1]) + drd2a group (d2r1, drd2a, drd2l, 110516667 [DRD2]).
* d2r1 group activates gnao1a group.
* drd1b group activates gng10 group.
* 110489117 [DRD1] group activates gbg2 group.
* 110489117 [DRD1] group binds drd2a group.
* pmch activates mchr1b group (mchr1b, mchr2a, 110495118 [MCHR1], 110489484 [MCHR2], 110504489 [MCHR2]).
* mchr1b group activates gbg2 group and gnao1a group.
* 110536335 [OXT] activates 110494090 [OXTR] group (110494090 [OXTR], 110494264 [OXTR], 110528164 [OXTR], 110528335 [OXTR]).
* 110494090 [OXTR] group activates gbg2 group.
* 110523627 [AVP] activates avpr1aa group (avpr1aa, 110490216 [AVPR1A], 110500250 [AVPR1A], 110521386 [AVPR1A]) and avpr2b.1 group (avpr2b.1, 110490794 [AVPR2], 110491941 [AVPR2], 110494308 [AVPR2], 110500987 [AVPR2], 110527881 [AVPR2], 110528128 [AVPR2], 110531244 [AVPR2]).
* avpr2b.1 group activates gbg2 group.
* avpr1aa group activates gng10 group.
* igf1/igf2b/100136741 [IGF1] activates igf1ra group (igf1ra, igf1rb, 110518867 [IGF1R], 110520661 [IGF1R]).
* igf1ra group activates irs1 group (irs1, irs2a, 110500592 [IRS1], si:ch73-335l21.1, si:ch211-284e13.4, 110537392 [IRS1], 110495980 [IRS2], 110500338 [IRS2], 110501605 [IRS2], 110510164 [IRS2], 110520474 [IRS2], 110531423 [IRS2]).
* irs1 group activates pik3ca group (pik3ca, pik3cd, pik3r3b, pik3r1, 110503149 [PIK3CA_B_D], 110507192 [PIK3CA_B_D], 110508222 [PIK3CA_B_D], 110530052 [PIK3CA_B_D], zgc:158659, 110493506 [PIK3R1_2_3], 110508523 [PIK3R1_2_3], 110508907 [PIK3R1_2_3], 110509692 [PIK3R1_2_3], 110524144 [PIK3R1_2_3], 110524761 [PIK3R1_2_3], 110526129 [PIK3R1_2_3], 110530129 [PIK3R1_2_3], 110530540 [PIK3R1_2_3]).
* 100136702 [INS]/100136703 [INS]/118946006 [INS] activates insrb group (insrb, 100135871 [INSR], 100136604 [INSR], 100272218 [INSR]).
* insrb group activates irs1 group.
* gcg1 group (gcg1, gcg2, gcgb, 110501499 [GCG], 110533034 [GCG]) activates gcgrb group (gcgrb, gcgra, 110491613 [GCGR], 110493377 [GCGR], 110514497 [GCGR]).
* gcgrb group activates gng10 group and gbg2 group.
* pdyn activates oprk1 group (oprk1, oprm1, oprl1, 110488182 [OPRD1], 110496400 [OPRD1], 110489930 [OPRK1], 110502978 [OPRM1], 110516643 [OPRL1]).
* oprk1 group activates gbg2 group and gnao1a group.
* tshba group (tshba, 110498128 [CGA], 110505305 [CGA], 118941356 [CGA]) activates tshr/110504248 [TSHR]/110522565 [TSHR].
* tshr/110504248 [TSHR]/110522565 [TSHR] activates gng10 group and gbg2 group.
* gh1 group (gh1, gh2, smtla, smtlb) activates ghr1 group (ghr1, ghr, ghra, 100135988 [GHR]).
* ghr1 group activates jak2a/jak2b/110536972 [JAK2].
* beta-Endorphin activates oprk1 group.
* epoa group (epoa, 110509923 [EPO], 110531655 [EPO], 110533936 [EPO]) activates epor/110538308 [EPOR].
* epor/110538308 [EPOR] activates jak2a/jak2b/110536972 [JAK2].
* ghrl activates ghs-r group (ghs-r, 110495701 [GHSR], 110520795 [GHSR], 110534239 [GHSR]).
* ghs-r group activates gng10 group and gbg2 group.
* calcr group (calcr, ramp1, 110496640 [CALCR], 110491706 [RAMP1], 110501381 [RAMP1], 110520210 [RAMP1], 110527274 [RAMP1], 110527275 [RAMP1], 110486276 [RAMP2], 110538211 [RAMP2], 110489708 [RAMP3], 110535302 [RAMP3]) activates gng10 group.
* fshb group (fshb, 110498128 [CGA], 110505305 [CGA], 118941356 [CGA]) activates fshr.
* fshr activates gng10 group.
* 3',5'-Cyclic AMP activates rapgef3 group (rapgef3, rapgef4a, 110532567 [RAPGEF3], 110509209 [RAPGEF4], 110520113 [RAPGEF4], 110530658 [RAPGEF4]).
* lhb group (lhb, 110498128 [CGA], 110505305 [CGA], 118941356 [CGA]) activates lhcgr/110498786 [LHCGR]/110503041 [LHCGR].
* lhcgr/110498786 [LHCGR]/110503041 [LHCGR] activates gng10 group and gbg2 group.
* alpha-Melanotropin/beta-Melanotropin/gamma-Melanotropin activates mc1r group (mc1r, mc2r, mc3r, mc5ra, 110506598 [MC1R], 110533026 [MC3R], 110490013 [MC4R], 110508705 [MC4R], 110530343 [MC4R], 110535569 [MC4R]).
* mc1r group activates gng10 group, gnao1a group and gbg2 group.
* Corticotropin activates mc1r group.
* si:ch211-220m17.5/110527121 [GUCA2]/110527999 [GUCA2] activates gucy2cb group (gucy2cb, 110485178 [GUCY2C], 110502872 [GUCY2C], 110538365 [GUCY2C]).
* gucy2cb group activates 3',5'-Cyclic GMP.
* cckb activates cckbra group (cckbra, cckar, 110501610 [CCKAR], 110527593 [CCKAR], 110531887 [CCKAR]).
* cckbra group activates gbg2 group and gna12a group (gna12a, gna13b, gbg2, gng10, gng12a, gngt2a, gngt2b, 110513250 [GNA12], 100305179 [GNA13], 110492222 [GNB1], 110494661 [GNB1], 110532389 [GNB1], 110524014 [GNB4], 118944226 [GNG2], 110509971 [GNG3], 110508545 [GNG5], 110538694 [GNG5], 110524118 [GNG7], 118936678 [GNG7], 110537863 [GNG12], 110539163 [GNGT2]).
* gna12a group activates rhoa group (rhoa, rhoca, rhoab, 110492267 [RHOA], 110492312 [RHOA], 110528412 [RHOA], 110529252 [RHOA], 110532339 [RHOA]).
* 110499134 [GIP] activates 110503606 [GIPR]/110507484 [GIPR].
* 110503606 [GIPR]/110507484 [GIPR] activates gng10 group.
* prl group (prl, 110521934 [PRL], 118938931 [PRL], 118943005 [PRL]) activates prlra group (prlra, prlrb, 110513917 [PRLR], 118965336 [PRLR]).
* prlra group activates jak2a/jak2b/110536972 [JAK2].
* jak2a/jak2b/110536972 [JAK2] activates rbtstat3/110538194 [STAT3].
* vipr1b group (vipr1b, ghrhr2, vipr1a, 110520956 [VIPR1], 110523020 [VIPR1], 100136266 [VIPR2], 110489619 [VIPR2], 110508186 [VIPR2], 110530263 [VIPR2]) activates gng10 group, gnao1a group and gbg2 group.
* calcb/100135817 [CALC]/100135818 [CALC] activates calcr/110496640 [CALCR].
* calcr/110496640 [CALCR] activates gng10 group, gnao1a group and gbg2 group.
* Triiodothyronine activates 110501956 [ITGAV] group (110501956 [ITGAV], 110522711 [ITGAV], 110486231 [ITGB3], 110491676 [ITGB3], 110538161 [ITGB3]).
* 110501956 [ITGAV] group activates plcb3 group and src group (src, 110493886 [SRC], 110529042 [SRC], 110532620 [SRC]).
* Thyroxine activates 110501956 [ITGAV] group.
* Calcitonin gene-related peptide 1/Calcitonin gene-related peptide 2 activates calcr/110496640 [CALCR].
* Estradiol-17beta activates esr1 group (esr1, esr2b, esr2a, 100136309 [ESR1], 110504210 [ESR2]) and gper1/110491597 [GPER1]/110538276 [GPER1].
* gper1/110491597 [GPER1]/110538276 [GPER1] activates gng10 group.
* esr1 group activates src group.
* src group activates pik3ca group.
* smad5 group (smad5, smad9, 110531330 [SMAD1], 110504484 [SMAD5], 118966680 [SMAD9]) activates 101268920 [SMAD4]/110537152 [SMAD4].
* pth1b activates pth3r/pth1r/110530495 [PTH1R].
* pth3r/pth1r/110530495 [PTH1R] activates gbg2 group and gng10 group.
* adipoqb/adipoqa activates adipor1a/110517608 [ADIPOR].
* adipor1a/110517608 [ADIPOR] activates 110494736 [APPL1]/110527724 [APPL1].
* 110494736 [APPL1]/110527724 [APPL1] activates 110508403 [STK11]/110524266 [STK11]/110530706 [STK11].
* lep/lepb activates lepr/110521795 [LEPR].
* lepr/110521795 [LEPR] activates jak2a/jak2b/110536972 [JAK2].
* thpo/110504093 [THPO] activates mpl/110524756 [TPOR].
* mpl/110524756 [TPOR] activates jak2a/jak2b/110536972 [JAK2].

[Genes]
* 110503149: phosphatidylinositol 4,5-bisphosphate 3-kinase catalytic subunit beta isoform [K00922; EC 2.7.1.153]
* 110507192: phosphatidylinositol 4,5-bisphosphate 3-kinase catalytic subunit beta isoform [K00922; EC 2.7.1.153]
* 110508222: phosphatidylinositol 4,5-bisphosphate 3-kinase catalytic subunit alpha isoform [K00922; EC 2.7.1.153]
* pik3ca (110524465): phosphatidylinositol 4,5-bisphosphate 3-kinase catalytic subunit alpha isoform isoform X1 [K00922; EC 2.7.1.153]
* 110530052: phosphatidylinositol 4,5-bisphosphate 3-kinase catalytic subunit alpha isoform [K00922; EC 2.7.1.153]
* pik3cd (110532334): phosphatidylinositol 4,5-bisphosphate 3-kinase catalytic subunit delta isoform isoform X1 [K00922; EC 2.7.1.153]
* zgc:158659 (118942980): phosphatidylinositol 4,5-bisphosphate 3-kinase catalytic subunit alpha isoform [K00922; EC 2.7.1.153]
* dio1 (110524052): type I iodothyronine deiodinase [K01562; EC 1.21.99.4]
* 110493506: phosphatidylinositol 3-kinase regulatory subunit gamma isoform X1 [K02649]
* 110508523: phosphatidylinositol 3-kinase regulatory subunit gamma [K02649]
* 110508907: phosphatidylinositol 3-kinase regulatory subunit gamma isoform X1 [K02649]
* 110509692: phosphatidylinositol 3-kinase regulatory subunit alpha isoform X1 [K02649]
* pik3r3b (110521824): phosphatidylinositol 3-kinase regulatory subunit gamma isoform X1 [K02649]
* pik3r1 (110523476): phosphatidylinositol 3-kinase regulatory subunit alpha isoform X1 [K02649]
* 110524144: phosphatidylinositol 3-kinase regulatory subunit gamma [K02649]
* 110524761: phosphatidylinositol 3-kinase regulatory subunit gamma isoform X1 [K02649]
* 110526129: phosphatidylinositol 3-kinase regulatory subunit alpha [K02649]
* 110530129: phosphatidylinositol 3-kinase regulatory subunit gamma isoform X1 [K02649]
* 110530540: phosphatidylinositol 3-kinase regulatory subunit gamma [K02649]
* adra1a (100136682): adrenergic, alpha 1A, receptor [K04135]
* 110509870: alpha-1A adrenergic receptor-like [K04135]
* adra1ab (110523655): alpha-1A adrenergic receptor [K04135]
* adra1aa (110525616): adrenoceptor alpha 1Aa [K04135]
* 100136712: alpha-1B adrenoceptor [K04136]
* 110504794: alpha-1A adrenergic receptor [K04136]
* 110533391: alpha-1A adrenergic receptor [K04136]
* adra1ba (110537807): alpha-1A adrenergic receptor [K04136]
* adra1b (100136679): alpha-1D adrenoreceptor [K04137]
* 110534329: alpha-1D adrenergic receptor [K04137]
* 110485625: alpha-2A adrenergic receptor-like [K04138]
* 110502482: alpha-2A adrenergic receptor-like [K04138]
* 110514401: alpha-2A adrenergic receptor-like [K04138]
* 110529196: alpha-2A adrenergic receptor-like [K04138]
* 110509640: alpha-2B adrenergic receptor [K04139]
* 110523423: alpha-2B adrenergic receptor-like [K04139]
* 110525833: alpha-2B adrenergic receptor-like [K04139]
* adra2b (110536213): alpha-2B adrenergic receptor [K04139]
* 110488611: alpha-2Db adrenergic receptor-like [K04140]
* 110500663: alpha-2 adrenergic receptor-like [K04140]
* 110504821: alpha-2Db adrenergic receptor-like [K04140]
* 110510201: alpha-2Db adrenergic receptor-like [K04140]
* 110514534: alpha-2C adrenergic receptor-like [K04140]
* 110531806: alpha-2 adrenergic receptor-like [K04140]
* 110534927: alpha-2Db adrenergic receptor-like [K04140]
* 118936798: alpha-2C adrenergic receptor-like [K04140]
* 100136153: beta-2 adrenergic receptor [K04142]
* 110489122: beta-2 adrenergic receptor-like [K04142]
* adrb2a (110504612): adrenoceptor beta 2, surface a [K04142]
* 110533312: beta-2 adrenergic receptor-like isoform X1 [K04142]
* 100136173: beta-3b-adrenergic receptor [K04143]
* 100136655: beta-3a-adrenergic receptor [K04143]
* 110537212: beta-1 adrenergic receptor [K04143]
* drd1b (100301661): D(1)-like dopamine receptor [K04144]
* 110489117: D(1) dopamine receptor-like [K04144]
* 110504593: D(1) dopamine receptor-like [K04144]
* 110511406: D(1) dopamine receptor-like [K04144]
* 110516378: D(1) dopamine receptor-like [K04144]
* 110533343: D(1)-like dopamine receptor [K04144]
* 118946041: D(1) dopamine receptor-like [K04144]
* d2r1 (100136061): dopamine D2 receptor 1 [K04145]
* drd2a (100136062): D(2) dopamine receptor [K04145]
* 110516667: D(2) dopamine receptor A [K04145]
* drd2l (110534885): dopamine receptor D2 like [K04145]
* 110490825: D(3) dopamine receptor-like [K04146]
* drd3 (110535364): D(3) dopamine receptor [K04146]
* drd4-rs (110490201): dopamine receptor D4 related sequence [K04147]
* 110492890: D(4) dopamine receptor-like [K04147]
* 110500258: D(4) dopamine receptor [K04147]
* drd4a (110521350): dopamine receptor D4a [K04147]
* 118944527: D(4) dopamine receptor-like [K04147]
* drd4b (118964984): dopamine receptor D4b [K04147]
* 110490877: type-1 angiotensin II receptor-like [K04166]
* 110535159: type-1 angiotensin II receptor [K04166]
* agtr2 (110533822): type-2 angiotensin II receptor [K04167]
* cckbra (110495978): cholecystokinin receptor [K04194]
* cckar (110500753): cholecystokinin receptor type A [K04194]
* 110501610: cholecystokinin receptor [K04194]
* 110527593: cholecystokinin receptor-like [K04194]
* 110531887: cholecystokinin receptor type A-like [K04194]
* mc1r (100499611): melanocortin 1 receptor [K04199]
* 110506598: melanocyte-stimulating hormone receptor [K04199]
* mc2r (100136719): adrenocorticotropic hormone receptor [K04200]
* mc3r (110491071): melanocortin receptor 3-like [K04201]
* 110533026: melanocortin receptor 3-like [K04201]
* 110490013: melanocortin receptor 4-like [K04202]
* 110508705: melanocortin receptor 4-like [K04202]
* 110530343: melanocortin receptor 4-like [K04202]
* 110535569: melanocortin receptor 4 [K04202]
* mc5ra (110496762): melanocortin receptor 5 [K04203]
* 110488182: delta-type opioid receptor-like [K04213]
* 110496400: delta-type opioid receptor-like [K04213]
* 110489930: delta-type opioid receptor-like [K04214]
* oprk1 (110531055): LOW QUALITY PROTEIN: kappa-type opioid receptor [K04214]
* oprm1 (110499280): delta-type opioid receptor [K04215]
* 110502978: delta-type opioid receptor isoform X1 [K04215]
* oprl1 (110491179): nociceptin receptor [K04216]
* 110516643: nociceptin receptor-like [K04216]
* sstr1b (100136276): somatostatin receptor type 1 [K04217]
* sstr1b (100136672): somatostatin receptor type 1 subtype B [K04217]
* sstr1a (110497678): somatostatin receptor type 1 [K04217]
* 110505787: somatostatin receptor type 1-like [K04217]
* 100499615: somatostatin receptor subtype 2 [K04218]
* sstr2a (110491447): somatostatin receptor type 2-like isoform X1 [K04218]
* 110491448: somatostatin receptor type 5 [K04218]
* 110499045: somatostatin receptor type 2 [K04218]
* 110499046: somatostatin receptor type 2-like [K04218]
* 110538808: somatostatin receptor type 2-like [K04218]
* sstr3a (110486623): somatostatin receptor type 5 [K04219]
* sstr3b (110495065): somatostatin receptor type 5-like [K04219]
* 110538590: somatostatin receptor type 5-like [K04219]
* 118938528: somatostatin receptor type 5-like [K04219]
* 110485250: somatostatin receptor type 5 [K04221]
* 110511098: somatostatin receptor type 5-like [K04221]
* 118937771: somatostatin receptor type 5-like isoform X1 [K04221]
* sstr5 (118948153): somatostatin receptor type 5-like [K04221]
* 110490216: arg8-vasotocin receptor-like [K04226]
* avpr1aa (110493358): arg8-vasotocin receptor [K04226]
* 110500250: arg8-vasotocin receptor [K04226]
* 110521386: arg8-vasotocin receptor [K04226]
* 110490794: arg8-vasotocin receptor-like [K04228]
* 110491941: vasopressin V2 receptor [K04228]
* 110494308: oxytocin receptor-like [K04228]
* avpr2b.1 (110495193): vasopressin V2 receptor-like [K04228]
* 110500987: arg8-vasotocin receptor-like [K04228]
* 110527881: arg8-vasotocin receptor [K04228]
* 110528128: vasopressin V2 receptor-like [K04228]
* 110531244: vasopressin V2 receptor [K04228]
* 110494090: isotocin receptor-like [K04229]
* 110494264: isotocin receptor [K04229]
* 110528164: isotocin receptor-like [K04229]
* 110528335: isotocin receptor [K04229]
* hcrtr2 (110499373): orexin receptor type 2 [K04239]
* gper1 (110486332): G-protein coupled estrogen receptor 1 [K04246]
* 110491597: G-protein coupled estrogen receptor 1-like [K04246]
* 110538276: G-protein coupled estrogen receptor 1-like [K04246]
* fshr (100135990): follicle-stimulating hormone receptor precursor [K04247]
* lhcgr (100135989): luteinizing hormone/choriogonadotropin receptor precursor [K04248]
* 110498786: lutropin-choriogonadotropic hormone receptor [K04248]
* 110503041: lutropin-choriogonadotropic hormone receptor-like [K04248]
* 110504248: thyrotropin receptor-like [K04249]
* 110522565: thyrotropin receptor [K04249]
* tshr (110529762): thyrotropin receptor [K04249]
* gnrh-r (100136028): gonadotropin-releasing hormone receptor [K04280]
* 110488224: gonadotropin-releasing hormone II receptor-like [K04280]
* 110495632: gonadotropin-releasing hormone II receptor [K04280]
* 110496352: gonadotropin-releasing hormone II receptor-like [K04280]
* 110513414: gonadotropin-releasing hormone II receptor-like [K04280]
* gnrhr4 (110520912): gonadotropin releasing hormone receptor 4 [K04280]
* 110489825: thyrotropin-releasing hormone receptor [K04282]
* 110492125: thyrotropin-releasing hormone receptor [K04282]
* 110494458: thyrotropin-releasing hormone receptor-like [K04282]
* trhrb (110496060): thyrotropin-releasing hormone receptor b [K04282]
* 110518733: thyrotropin-releasing hormone receptor-like [K04282]
* 110519951: thyrotropin-releasing hormone receptor [K04282]
* 110532537: thyrotropin-releasing hormone receptor-like [K04282]
* ghs-r (100136603): growth hormone secretagogue receptor 1a [K04284]
* 110495701: growth hormone secretagogue receptor type 1 [K04284]
* 110520795: growth hormone secretagogue receptor type 1 [K04284]
* 110534239: growth hormone secretagogue receptor type 1 [K04284]
* prlh2r (110498586): prolactin releasing hormone 2 receptor [K04314]
* si:dkey-202l22.3 (110503490): 7 transmembrane receptor domain-containing protein [K04314]
* 110507441: prolactin-releasing peptide receptor-like [K04314]
* 110523714: prolactin-releasing peptide receptor-like [K04314]
* 110525656: prolactin-releasing peptide receptor [K04314]
* 110536026: prolactin-releasing peptide receptor-like [K04314]
* 110537211: prolactin-releasing peptide receptor-like [K04314]
* 110539136: prolactin-releasing peptide receptor-like [K04314]
* mchr1b (110486544): melanin-concentrating hormone receptor 1 [K04320]
* 110495118: melanin-concentrating hormone receptor 1-like [K04320]
* 100136597: testis catalytic subunit of cyclic adenosine 3', 5'-monophosphate dependent protein kinase [K04345; EC 2.7.11.11]
